# Steroid biosynthesis - Acropora muricata (staghorn coral)
KEGG pathway amua00100
Organism: Acropora muricata (staghorn coral) (Eukaryotes > Animals > other Eumetazoa > Cnidarians)
The steps and any description are KEGG's general ones. This genome's genes are matched to them by orthology.
Only part of this genome's gene assignments is listed here.
Class: Metabolism > Lipid metabolism

Reactions:
- 4,4-Dimethyl-5alpha-cholesta-8,14,24-trien-3beta-ol => 14-Demethyllanosterol. 14-Demethyllanosterol + NADP+ <=> 4,4-Dimethyl-5alpha-cholesta-8,14,24-trien-3beta-ol + NADPH + H+ (R05639, EC 1.3.1.70). Catalysed by Delta14-sterol reductase (lamin-B receptor): 136908714.
